Organism: Lachnobacterium bovis. Proteins placed by automatic annotation (unreviewed entries).

Member: glucose-1-phosphate adenylyltransferase (EC 2.7.7.27). Genes: glgC (SAMN02910429_01325, A0A1H9SRR6)
  alpha-D-glucose 1-phosphate + ATP + H(+) = ADP-alpha-D-glucose + diphosphate [RHEA:12120]
Member: starch synthase (EC 2.4.1.21). Genes: glgA (SAMN02910429_00311, A0A1H9PUB5), glgA (SAMN02910429_00406, A0A1H9Q137)
  [(1->4)-alpha-D-glucosyl](n) + ADP-alpha-D-glucose = [(1->4)-alpha-D-glucosyl](n+1) + ADP + H(+) [RHEA:18189]
Other members. Genes: glgB (SAMN02910429_01369, A0A1H9SWB6)

Pathway: glycogen biosynthesis (glycan biosynthesis) in Lachnobacterium bovis.
